Organism: Rhizopus stolonifer. Proteins placed by automatic annotation (unreviewed entries).

Member: glutamate synthase (NADH) (EC 1.4.1.14). Genes: GLT1_5 (CU098_007962, A0A367KVQ7)
  2 L-glutamate + NAD(+) = L-glutamine + 2-oxoglutarate + NADH + H(+) [RHEA:13753]
Member: glutamate synthase (NADPH) (EC 1.4.1.13); glutamate synthase (NADH) (EC 1.4.1.14). Genes: GLT1_3 (CU098_003311, A0A367KNX0), GLT1_4 (CU098_005603, A0A367KPL8)
  2 L-glutamate + NADP(+) = L-glutamine + 2-oxoglutarate + NADPH + H(+) [RHEA:15501]
  2 L-glutamate + NAD(+) = L-glutamine + 2-oxoglutarate + NADH + H(+) [RHEA:13753]

Pathway: nitrogen metabolism (energy metabolism) in Rhizopus stolonifer.
